L-valine degradation in Streptomyces rubrolavendulae

Class: Amino-acid degradation. Proteins placed by automatic annotation (unreviewed entries).

Member: valine dehydrogenase (NAD(+)) (EC 1.4.1.23). Genes: vdh_1 (A4G23_02617, A0A1D8G2V3)
  L-valine + NAD(+) + H2O = 3-methyl-2-oxobutanoate + NH4(+) + NADH + H(+) [RHEA:30763]
